Organism: Triticum aestivum
Source: MapMan bin assignment (PLAZA 5.0)

Genes assigned to this bin (3):
- LOC123132126 (protein PTST, chloroplastic)
- LOC123136145 (protein PTST, chloroplastic)
- LOC123143668 (protein PTST, chloroplastic)

MapMan bin: Carbohydrate metabolism > starch metabolism > biosynthesis > starch synthase activities > amylose biosynthesis regulatory scaffold protein
Identifier: 3.2.2.4.7
Parent bin: Carbohydrate metabolism > starch metabolism > biosynthesis > starch synthase activities
